A KEGG organism pathway
Organism: Acinetobacter guillouiae (Prokaryotes > Bacteria > other Gammaproteobacteria > Acinetobacter)
The steps and any description are KEGG's general ones. This genome's genes are matched to them by orthology.

[Reactions]
  Propanoyl-CoA <=> Propenoyl-CoA. Electron-transferring flavoprotein + Propanoyl-CoA <=> Reduced electron-transferring flavoprotein + Propenoyl-CoA (R04432, EC 1.3.8.1). Catalysed by butyryl-CoA dehydrogenase: AS4_21920.
  Propenoyl-CoA <=> 3-Hydroxypropionyl-CoA. 3-Hydroxypropionyl-CoA <=> Propenoyl-CoA + H2O (R03045, EC 4.2.1.17). Catalysed by enoyl-CoA hydratase: dcaE (AS4_15930), AS4_21910, paaF (AS4_34700); 3-hydroxyacyl-CoA dehydrogenase / enoyl-CoA hydratase / 3-hydroxybutyryl-CoA epimerase: fadJ (AS4_36740); 3-hydroxyacyl-CoA dehydrogenase / enoyl-CoA hydratase / 3-hydroxybutyryl-CoA epimerase / enoyl-CoA isomerase: fadB (AS4_02680).
  3-Oxopropanoate => Acetyl-CoA. 3-Oxopropanoate + CoA + NAD+ <=> Acetyl-CoA + CO2 + NADH + H+ (R00705, EC 1.2.1.18, 1.2.1.27). Catalysed by malonate-semialdehyde dehydrogenase (acetylating) / methylmalonate-semialdehyde dehydrogenase: mmsA (AS4_07960), mmsA (AS4_11540), mmsA (AS4_21950), mmsA (AS4_30130).
  3-Oxopropanoate => Acetyl-CoA. 3-Oxopropanoate + CoA + NADP+ <=> Acetyl-CoA + CO2 + NADPH + H+ (R00706, EC 1.2.1.18). Catalysed by malonate-semialdehyde dehydrogenase (acetylating) / methylmalonate-semialdehyde dehydrogenase: mmsA.
  3-Oxopropanoate <=> beta-Alanine. L-Alanine + 3-Oxopropanoate <=> Pyruvate + beta-Alanine (R00907, EC 2.6.1.18). Catalysed by beta-alanine--pyruvate transaminase: bauA (AS4_11530).
  beta-Alanine => Pantothenate. ATP + (R)-Pantoate + beta-Alanine <=> AMP + Diphosphate + Pantothenate (R02473, EC 6.3.2.1). Catalysed by pantoate--beta-alanine ligase: panC (AS4_37830).
  L-Aspartate => beta-Alanine. L-Aspartate <=> beta-Alanine + CO2 (R00489, EC 4.1.1.11). Catalysed by aspartate 1-decarboxylase: panD (AS4_10310).
  3-Aminopropanal => beta-Alanine. 3-Aminopropanal + NAD+ + H2O <=> beta-Alanine + NADH + H+ (R00904, EC 1.2.1.3). Catalysed by aldehyde dehydrogenase (NAD+): AS4_21680, pcd (AS4_29610).
  4-Aminobutyraldehyde => 4-Aminobutanoate. 4-Aminobutyraldehyde + NAD+ + H2O <=> 4-Aminobutanoate + NADH + H+ (R02549, EC 1.2.1.3). Catalysed by aldehyde dehydrogenase (NAD+): AS4_21680, pcd.
  1,3-Diaminopropane => 3-Aminopropanal. 1,3-Diaminopropane + Oxygen + H2O <=> 3-Aminopropanal + Ammonia + Hydrogen peroxide (R03139, EC 1.4.3.21). Catalysed by primary-amine oxidase: tynA (AS4_15460).

Name of this pathway: beta-Alanine metabolism - Acinetobacter guillouiae
KEGG pathway agu00410
Class: Metabolism > Metabolism of other amino acids
